EMBL GEMs Flavobacterium crassostreae LPB0076: Alanine and Aspartate Metabolism
Organism: Flavobacterium crassostreae LPB0076
7 reactions and 9 genes.
The model file names no subsystems; reactions are grouped by the subsystem or pathway that their identifiers have in BiGG, VMH, KEGG or MetaCyc, so a group may be only a fragment of its pathway.

1. Alanine racemase, EC 5.1.1.1
   L-Alanine <=> D-Alanine  (cytosol)
   Genes: WP_066334221.1 or WP_066336941.1

2. D-Amino acid dehydrogenase, EC 1.4.99.1
   D-Alanine + FAD + H2O => FADH2 + Ammonium + Pyruvate  (cytosol)
   Genes: WP_070786748.1

3. L-alanine transaminase, EC 2.6.1.2
   2-Oxoglutarate + L-Alanine <=> L-Glutamate + Pyruvate  (cytosol)
   Genes: WP_066331998.1 or WP_066335233.1

4. Aspartate transaminase, EC 2.6.1.1
   2-Oxoglutarate + L-Aspartate <=> L-Glutamate + Oxaloacetate  (cytosol)
   Genes: WP_066331998.1 or WP_066335233.1 or WP_066336187.1

5. L-asparaginase, EC 3.5.1.38
   L-Asparagine + H2O => L-Aspartate + Ammonium  (periplasm)
   Genes: WP_066335837.1

6. L-asparaginase, EC 3.5.1.38
   L-Asparagine + H2O => L-Aspartate + Ammonium  (cytosol)
   Genes: WP_066335837.1

7. Asparagine synthase (glutamine-hydrolysing), EC 6.3.5.4
   L-Aspartate + ATP + L-Glutamine + H2O => AMP + L-Asparagine + L-Glutamate + H+ + Diphosphate  (cytosol)
   Genes: WP_066333688.1 or WP_066333787.1